Pathway: Streptomycin biosynthesis - Ornithinimicrobium avium
KEGG pathway orn00521
Organism: Ornithinimicrobium avium (Prokaryotes > Bacteria > Actinomycetota > Ornithinimicrobium)
Derived from the reference map by orthology, which does not show that the pathway is active here.
Class: Metabolism > Biosynthesis of other secondary metabolites

Streptomycin is an aminocyclitol-aminoglycoside antibiotic produced by Streptomyces griseus. Streptomycin consists of aminocyclitol (streptidine), 6-deoxyhexose (streptose), and N-methyl-L-glucosamine moieties, which are formed by independent biosynthetic pathways. All of the moieties are derived from D-glucose. The streptidine moiety is synthesized via myo-inositol, which is then oxidized at C-1 and transaminated to give scyllo-inosamine. After phosphorylation, the compound is transamidinated by arginine. The same procedure is repeated at the C-3 position. The streptose moiety is made from D-glucose via a dTDP-glucose pathway. The exact biosynthetic route for the N-methyl-L-glucosamine moiety is unknown, though the biosynthetic gene cluster have been proposed.

dTDP-L-Rha biosynthesis, Glc-1P => dTDP-L-Rha (module M00793, complete in this genome)
Step 1: D-Glucose 1-phosphate => dTDP-glucose. dTTP + D-Glucose 1-phosphate <=> Diphosphate + dTDP-glucose (R02328, EC 2.7.7.24). Catalysed by glucose-1-phosphate thymidylyltransferase: rfbA (DV701_12905).
Step 2: dTDP-glucose => dTDP-4-oxo-6-deoxy-D-glucose. dTDP-glucose <=> dTDP-4-oxo-6-deoxy-D-glucose + H2O (R06513, EC 4.2.1.46). Catalysed by dTDP-glucose 4,6-dehydratase: rfbB (DV701_12890).
Step 3: dTDP-4-oxo-6-deoxy-D-glucose <=> dTDP-4-dehydro-beta-L-rhamnose (R06514, EC 5.1.3.13). Catalysed by dTDP-4-dehydrorhamnose 3,5-epimerase/reductase: DV701_12895.
Step 4: dTDP-4-dehydro-beta-L-rhamnose => dTDP-L-rhamnose. dTDP-L-rhamnose + NADP+ <=> dTDP-4-dehydro-beta-L-rhamnose + NADPH + H+ (R02777, EC 1.1.1.133). Catalysed by dTDP-4-dehydrorhamnose 3,5-epimerase/reductase: DV701_12895.

Further reactions
* D-Glucose 1-phosphate <=> D-Glucose 6-phosphate (R08639, EC 5.4.2.2). Catalysed by phosphoglucomutase: DV701_08145.
* D-Glucose 6-phosphate <=> 1D-myo-Inositol 3-phosphate (R07324, EC 5.5.1.4). Catalysed by myo-inositol-1-phosphate synthase: DV701_12090.
* 1D-myo-Inositol 3-phosphate => myo-Inositol. 1D-myo-Inositol 3-phosphate + H2O <=> myo-Inositol + Orthophosphate (R01187, EC 3.1.3.25). Catalysed by myo-inositol-1(or 4)-monophosphatase: DV701_03865.
* D-Glucose => D-Glucose 6-phosphate. ATP + D-Glucose <=> ADP + D-Glucose 6-phosphate (R00299, EC 2.7.1.2). Catalysed by glucokinase: DV701_05155, DV701_08915.

Compounds on the reference map, across all species
D-Glucose; D-Glucose 6-phosphate; D-Glucose 1-phosphate; myo-Inositol; Streptomycin; dTDP-4-dehydro-beta-L-rhamnose; 2,4,6/3,5-Pentahydroxycyclohexanone; dTDP-glucose; Streptidine 6-phosphate; Streptomycin 6-phosphate; 1-Amino-1-deoxy-scyllo-inositol; Dihydrostreptomycin 6-phosphate; 1-Amino-1-deoxy-scyllo-inositol 4-phosphate; 1-Guanidino-1-deoxy-scyllo-inositol 4-phosphate; 1D-1-Guanidino-3-amino-1,3-dideoxy-scyllo-inositol; dTDP-L-rhamnose; dTDP-L-dihydrostreptose; 1D-myo-Inositol 3-phosphate; 1-Guanidino-1-deoxy-scyllo-inositol; 1D-1-Guanidino-1-deoxy-3-dehydro-scyllo-inositol; O-(1->4)-alpha-L-Dihydrostreptosyl-streptidine 6-phosphate; NDP-N-methyl-L-glucosamine; N1-Amidinostreptamine 6-phosphate; dTDP-4-oxo-6-deoxy-D-glucose

Modules complete in this genome
* dTDP-L-Rha biosynthesis, Glc-1P => dTDP-L-Rha (M00793)

Related pathways
* Polyketide sugar unit biosynthesis
